# Th17 cell differentiation - Felis catus (domestic cat)
KEGG pathway fca04659
Organism: Felis catus (domestic cat) (Eukaryotes > Animals > Mammals > Carnivora)
Genes are placed on KEGG's reference pathway by orthology. The organism may not use every step.
Class: Organismal Systems > Immune system

Interleukin (IL)-17-producing helper T (Th17) cells serve as a subset of CD4+ T cells involved in epithelial cell- and neutrophil mediated immune responses against extracellular microbes and in the pathogenesis of autoimmune diseases. In vivo, Th17 differentiation requires antigen presentation and co-stimulation, and activation of antigen presenting-cells (APCs) to produce TGF-beta, IL-6, IL-1, IL-23 and IL-21. This initial activation results in the activation and up-regulation of STAT3, ROR(gamma)t and other transcriptional factors in CD4+ T cells, which bind to the promoter regions of the IL-17, IL-21 and IL-22 genes and induce IL-17, IL-21 and IL-22. In contrast, the differentiation of Th17 cells and their IL-17 expression are negatively regulated by IL-2, Th2 cytokine IL-4, IL-27 and Th1 cytokine IFN-gamma through STAT5, STAT6 and STAT1 activation, respectively. Retinoid acid and the combination of IL-2 and TGF-beta upregulate Foxp3, which also downregulates cytokines like IL-17 and IL-21. The inhibition of Th17 differentiation may serve as a protective strategy to 'fine-tune' the expression IL-17 so it does not cause excessive inflammation. Thus, balanced differentiation of Th cells is crucial for immunity and host protection.

Interactions and regulation (reference wiring, genes placed by orthology)
  IL1B activates IL1R1/IL1RAP.
  IL1R1/IL1RAP indirectly activates MAPK13 group (MAPK13, MAPK14, MAPK11, MAPK12) and MTOR.
  MTOR indirectly induces expression of IRF4/101080774 [IRF4], RORC and RORA.
  MAPK13 group indirectly induces expression of IRF4/101080774 [IRF4], RORC and RORA.
  TGFB1 activates TGFBR1/TGFBR2.
  TGFBR1/TGFBR2 activates SMAD2/SMAD3/SMAD4.
  SMAD2/SMAD3/SMAD4 induces expression of RORC, RORA and IL23R/IL12RB1.
  IL21 activates the complex of JAK1/JAK3 + IL21R/IL2RG.
  IL6 activates the complex of JAK1/JAK2 + IL6R/IL6ST.
  IL23A activates the complex of JAK2 + TYK2 + IL23R/IL12RB1.
  IL21R/IL2RG activates STAT3.
  STAT3 induces expression of RORC, RORA, HIF1A, IL23R/IL12RB1, IL17A, IL17F, IL21 and IL22.
  IL6R/IL6ST activates STAT3.
  IL23R/IL12RB1 activates STAT3.
  CD4 binds LCK.
  LCK activates ZAP70.
  ZAP70 activates LAT.
  LAT activates PLCG1.
  LAT indirectly activates MAPK1/MAPK3, MAPK13 group and MAPK9/MAPK8/MAPK10.
  PLCG1 activates D-myo-Inositol 1,4,5-trisphosphate and Diacylglycerol.
  Diacylglycerol activates PRKCQ.
  MAPK13 group activates JUN by phosphorylation.
  MAPK1/MAPK3 activates FOS by phosphorylation.
  MAPK9/MAPK8/MAPK10 activates JUN by phosphorylation.
  Calcium cation activates PPP3CB group (PPP3CB, PPP3CC, PPP3CA, PPP3R1, PPP3R2).
  PPP3CB group activates NFATC2/NFATC1/NFATC3 by dephosphorylation.
  NFATC2/NFATC1/NFATC3 induces expression of IL17A, IL17F, IL21 and IL22.
  The complex of HSP90AA1/HSP90AB1 + AHR/101101073 [AHR] indirectly activates IL17A, IL17F, IL21 and IL22.
  The complex of RORC + RORA induces expression of IL17A, IL17F, IL21 and IL22.
  The complex of 111559549 [TRBV] + CD3E + CD3G + CD3D + CD247 binds ZAP70.
  CHUK/IKBKB/IKBKG phosphorylates NFKBIB/NFKBIA/NFKBIE.
  IL4 activates the complex of JAK1/JAK3 + IL4R/IL2RG.
  IL4R/IL2RG activates STAT6.
  STAT6 induces expression of GATA3.
  GATA3 represses expression of RORC.
  IL27/EBI3 activates the complex of IL27RA + JAK1/JAK2 + TYK2.
  IFNG activates the complex of JAK1/JAK2 + IFNGR1/IFNGR2.
  IL27RA activates STAT1.
  STAT1 induces expression of TBX21.
  IFNGR1/IFNGR2 activates STAT1.
  TBX21 inhibits RUNX1.
  RUNX1 induces expression of RORC.
  SMAD2/SMAD3/SMAD4 induces expression of FOXP3.
  IL2 activates the complex of JAK1/JAK3 + IL2RA/IL2RB/IL2RG.
  Retinoate indirectly activates the complex of RARA + RXRA group (RXRA, RXRB, RXRG, 111556172 [RXRB]).
  The complex of RARA + RXRA group induces expression of FOXP3.
  IL2RA/IL2RB/IL2RG activates STAT5A/STAT5B.
  STAT5A/STAT5B induces expression of FOXP3.
  FOXP3 binds RUNX1.
  FOXP3 inhibits RORC.
  RORC induces expression of IL17A, IL17F, IL21 and IL22.

Genes
  PLCG1 (101092925): 1-phosphatidylinositol 4,5-bisphosphate phosphodiesterase gamma-1 isoform X1 [K01116; EC 3.1.4.11]
  NFKB1 (100142683): nuclear factor NF-kappa-B p105 subunit isoform X1 [K02580]
  NFKBIB (101099259): LOW QUALITY PROTEIN: NF-kappa-B inhibitor beta [K02581]
  HSP90AA1 (101094857): heat shock protein HSP 90-alpha [K04079]
  HSP90AB1 (101095825): LOW QUALITY PROTEIN: heat shock protein HSP 90-beta [K04079]
  PPP3CB (101086926): serine/threonine-protein phosphatase 2B catalytic subunit beta isoform isoform X1 [K04348; EC 3.1.3.16]
  PPP3CC (101093097): serine/threonine-protein phosphatase 2B catalytic subunit gamma isoform isoform X2 [K04348; EC 3.1.3.16]
  PPP3CA (101097144): serine/threonine-protein phosphatase 2B catalytic subunit alpha isoform isoform X1 [K04348; EC 3.1.3.16]
  MAPK1 (101087614): mitogen-activated protein kinase 1 [K04371; EC 2.7.11.24]
  MAPK3 (101087958): mitogen-activated protein kinase 3 [K04371; EC 2.7.11.24]
  FOS (493935): proto-oncogene c-Fos [K04379]
  IL1R1 (101080705): interleukin-1 receptor type 1 isoform X1 [K04386]
  TGFBR2 (101091725): TGF-beta receptor type-2 [K04388; EC 2.7.11.30]
  MAPK9 (101084765): mitogen-activated protein kinase 9 isoform X1 [K04440; EC 2.7.11.24]
  MAPK8 (101091310): mitogen-activated protein kinase 8 isoform X1 [K04440; EC 2.7.11.24]
  MAPK10 (101101463): mitogen-activated protein kinase 10 isoform X1 [K04440; EC 2.7.11.24]
  MAPK13 (101091536): mitogen-activated protein kinase 13 isoform X1 [K04441; EC 2.7.11.24]
  MAPK14 (101101135): mitogen-activated protein kinase 14 isoform X1 [K04441; EC 2.7.11.24]
  MAPK11 (105260786): mitogen-activated protein kinase 11 isoform X1 [K04441; EC 2.7.11.24]
  MAPK12 (111556320): mitogen-activated protein kinase 12 [K04441; EC 2.7.11.24]
  NFATC1 (101101259): nuclear factor of activated T-cells, cytoplasmic 1 isoform X3 [K04446]
  JAK2 (101088959): tyrosine-protein kinase JAK2 isoform X2 [K04447; EC 2.7.10.2]
  JUN (101097261): transcription factor AP-1 [K04448]
  CHUK (101095617): inhibitor of nuclear factor kappa-B kinase subunit alpha isoform X1 [K04467; EC 2.7.11.10]
  SMAD2 (101087179): mothers against decapentaplegic homolog 2 isoform X1 [K04500]
  SMAD4 (101093650): mothers against decapentaplegic homolog 4 isoform X1 [K04501]
  IL1B (768274): interleukin-1 beta precursor [K04519]
  TGFBR1 (101094057): TGF-beta receptor type-1 isoform X1 [K04674; EC 2.7.11.30]
  IFNG (493965): interferon gamma precursor [K04687]
  STAT3 (101095698): signal transducer and activator of transcription 3 isoform X1 [K04692]
  IL1RAP (101094125): LOW QUALITY PROTEIN: interleukin-1 receptor accessory protein [K04723]
  NFKBIA (101090622): NF-kappa-B inhibitor alpha [K04734]
  RELA (101096604): transcription factor p65 [K04735]
  IL6R (101085689): interleukin-6 receptor subunit alpha isoform X1 [K05055]
  IL6ST (101089832): interleukin-6 receptor subunit beta isoform X1 [K05060]
  IL12RB1 (101093085): LOW QUALITY PROTEIN: interleukin-12 receptor subunit beta-1 [K05063]
  IL23R (101087763): LOW QUALITY PROTEIN: interleukin-23 receptor [K05065]
  IL2RA (493953): interleukin-2 receptor subunit alpha precursor [K05068]
  IL2RB (101092622): interleukin-2 receptor subunit beta isoform X1 [K05069]
  IL2RG (101090239): cytokine receptor common subunit gamma [K05070]
  IL4R (101096277): interleukin-4 receptor subunit alpha [K05071]
  IL21R (101096026): interleukin-21 receptor [K05075]
  IFNGR1 (101086811): interferon gamma receptor 1 [K05132]
  IFNGR2 (101092286): interferon gamma receptor 2 isoform X1 [K05133]
  IL6 (493687): interleukin-6 precursor [K05405]
  IL23A (654423): interleukin-23 subunit alpha [K05426]
  IL2 (751114): interleukin-2 precursor [K05429]
  IL4 (751514): interleukin-4 precursor [K05430]
  IL21 (101087399): interleukin-21 [K05434]
  IL22 (101095184): interleukin-22 [K05445]
  IL17A (101095339): interleukin-17A [K05489]
  IL17F (101095826): interleukin-17F [K05494]
  LCK (101098805): tyrosine-protein kinase Lck isoform X2 [K05856; EC 2.7.10.2]
  NFKBIE (101096065): NF-kappa-B inhibitor epsilon [K05872]
  PPP3R1 (101090344): calcineurin subunit B type 1 isoform X2 [K06268]
  PPP3R2 (101097765): calcineurin subunit B type 2 [K06268]
  CD3D (101083107): T-cell surface glycoprotein CD3 delta chain isoform X1 [K06450]
  CD3E (493936): T-cell surface glycoprotein CD3 epsilon chain precursor [K06451]
  CD3G (101089292): T-cell surface glycoprotein CD3 gamma chain [K06452]
  CD247 (101080604): T-cell surface glycoprotein CD3 zeta chain isoform X1 [K06453]
  CD4 (493775): T-cell surface glycoprotein CD4 precursor [K06454]
  DRA (100169654): MHC class II antigen DRA precursor [K06752]
  101082653: DLA class II histocompatibility antigen, DR-1 beta chain [K06752]
  101082906: HLA class II histocompatibility antigen, DO beta chain isoform X2 [K06752]
  101084108: HLA class II histocompatibility antigen, DM alpha chain [K06752]
  101084962: HLA class II histocompatibility antigen, DP beta 1 chain [K06752]
  101088734: MHC class II antigen [K06752]
  DRA (101088996): HLA class II histocompatibility antigen, DR alpha chain-like precursor [K06752]
  101090265: HLA class II histocompatibility antigen, DM beta chain isoform X1 [K06752]
  101090518: MHC class II antigen [K06752]
  101090771: MHC class II antigen [K06752]
  101098301: MHC class II antigen [K06752]
  FECA-DRB (102899262): DLA class II histocompatibility antigen, DR-1 beta chain-like [K06752]
  111556169: MHC class II antigen [K06752]
  111556173: MHC class II antigen [K06752]
  111556176: MHC class II antigen [K06752]
  111558969: MHC class II antigen [K06752]
  111558970: HLA class II histocompatibility antigen, DR alpha chain-like [K06752]
  111560440: DLA class II histocompatibility antigen, DR-1 beta chain-like [K06752]
  111560441: MHC class II antigen [K06752]
  111560443: MHC class II antigen [K06752]
  111560444: HLA class II histocompatibility antigen, DO alpha chain-like [K06752]
  111560445: LOW QUALITY PROTEIN: HLA class II histocompatibility antigen, DP alpha 1 chain-like [K06752]
  MTOR (101098152): serine/threonine-protein kinase mTOR isoform X1 [K07203; EC 2.7.11.1]
  IKBKB (100142682): inhibitor of nuclear factor kappa-B kinase subunit beta isoform X2 [K07209; EC 2.7.11.10]
  IKBKG (101086544): NF-kappa-B essential modulator isoform X1 [K07210]
  ZAP70 (101097059): tyrosine-protein kinase ZAP-70 isoform X2 [K07360; EC 2.7.10.2]
  LAT (101093319): linker for activation of T-cells family member 1 isoform X1 [K07362]
  HIF1A (101083686): hypoxia-inducible factor 1-alpha [K08268]
  RUNX1 (101084898): runt-related transcription factor 1 isoform X1 [K08367]
  RXRA (101085757): retinoic acid receptor RXR-alpha isoform X2 [K08524]
  RXRB (101085801): retinoic acid receptor RXR-beta isoform X1 [K08525]
  111556172: retinoic acid receptor RXR-beta isoform X2 [K08525]
  RXRG (101081273): retinoic acid receptor RXR-gamma isoform X2 [K08526]
  RARA (101083048): retinoic acid receptor alpha isoform X2 [K08527]
  RORA (101099721): nuclear receptor ROR-alpha isoform X3 [K08532]
  RORC (101082078): LOW QUALITY PROTEIN: nuclear receptor ROR-gamma [K08534]
  AHR (101084947): aryl hydrocarbon receptor isoform X1 [K09093]
  101101073: aryl hydrocarbon receptor-like isoform X1 [K09093]
  101080774: LOW QUALITY PROTEIN: interferon regulatory factor 4-like [K09445]
  IRF4 (101089438): interferon regulatory factor 4 isoform X1 [K09445]
  FOXP3 (100037405): forkhead box protein P3 [K10163]
  TBX21 (101097604): T-box transcription factor TBX21 [K10166]
  111559549: uncharacterized protein LOC111559549 [K10785]
  JAK1 (101084377): tyrosine-protein kinase JAK1 [K11217; EC 2.7.10.2]
  JAK3 (101092339): tyrosine-protein kinase JAK3 [K11218; EC 2.7.10.2]
  TYK2 (101090171): non-receptor tyrosine-protein kinase TYK2 [K11219; EC 2.7.10.2]
  STAT1 (101084561): signal transducer and activator of transcription 1-alpha/beta [K11220]
  STAT5A (101090913): signal transducer and activator of transcription 5A isoform X1 [K11223]
  STAT5B (101090663): LOW QUALITY PROTEIN: signal transducer and activator of transcription 5B [K11224]
  STAT6 (101089873): signal transducer and activator of transcription 6 [K11225]
  TGFB1 (768263): transforming growth factor beta-1 isoform X2 [K13375]
  NFATC2 (101080520): nuclear factor of activated T-cells, cytoplasmic 2 isoform X1 [K17332]
  NFATC3 (101083728): nuclear factor of activated T-cells, cytoplasmic 3 isoform X1 [K17333]
  GATA3 (101083271): trans-acting T-cell-specific transcription factor GATA-3 isoform X1 [K17895]
  PRKCQ (101100730): protein kinase C theta type isoform X1 [K18052; EC 2.7.11.13]
  IL27RA (101089988): LOW QUALITY PROTEIN: interleukin-27 receptor subunit alpha [K19598]
  IL27 (101093822): interleukin-27 subunit alpha isoform X2 [K22629]
  SMAD3 (101101387): mothers against decapentaplegic homolog 3 [K23605]
  EBI3 (101101032): interleukin-27 subunit beta isoform X1 [K24476]
